Trehalose biosynthesis in Candidatus Acidianus copahuensis

Class: Glycan biosynthesis. Proteins placed by automatic annotation (unreviewed entries).

Other members. Genes: CM19_11285 (A0A031LIT3)
